One subsystem of AGORA2 Klebsiella oxytoca CAV1099, a genome-scale metabolic model of Klebsiella oxytoca CAV1099, version 2.01: 35 reactions and 61 genes.
Reactions are grouped by the subsystem they have in other AGORA2 strains.

reaction | equation | compartment | EC | gene rule | PMID
6-phospho-beta-glucosidase | H2O + Salicin 6-phosphate => 2-(Hydroxymethyl)phenol + D-Glucose 6-phosphate | cytoplasm | 3.2.1.86 | Klebsiella_oxytoca_CAV1099__.RAST.CDS.5141 or Klebsiella_oxytoca_CAV1099__.RAST.CDS.4478 or Klebsiella_oxytoca_CAV1099__.RAST.CDS.219 or Klebsiella_oxytoca_CAV1099__.RAST.CDS.1585 or Klebsiella_oxytoca_CAV1099__.RAST.CDS.5488 or Klebsiella_oxytoca_CAV1099__.RAST.CDS.2945 or Klebsiella_oxytoca_CAV1099__.RAST.CDS.1959 | -
alpha-D-Glucose 6-phosphate ketol-isomerase | D-Glucose 6-phosphate <=> beta-D-glucose 6-phosphate | cytoplasm | 5.3.1.9 | Klebsiella_oxytoca_CAV1099__.RAST.CDS.3168 | -
beta-D-Glucose 6-phosphate ketol-isomerase | beta-D-glucose 6-phosphate <=> D-Fructose 6-phosphate | cytoplasm | 5.3.1.9 | Klebsiella_oxytoca_CAV1099__.RAST.CDS.3168 | -
Phosphofructokinase | ATP + D-Fructose 6-phosphate => ADP + D-Fructose 1,6-bisphosphate + H+ | cytoplasm | 2.7.1.11 | Klebsiella_oxytoca_CAV1099__.RAST.CDS.32 or Klebsiella_oxytoca_CAV1099__.RAST.CDS.3404 or Klebsiella_oxytoca_CAV1099__.RAST.CDS.3366 | -
Fructose-Bisphosphate Aldolase | D-Fructose 1,6-bisphosphate <=> Dihydroxyacetone phosphate + Glyceraldehyde 3-phosphate | cytoplasm | 4.1.2.13 | Klebsiella_oxytoca_CAV1099__.RAST.CDS.2268 or Klebsiella_oxytoca_CAV1099__.RAST.CDS.1386 or Klebsiella_oxytoca_CAV1099__.RAST.CDS.4452 or Klebsiella_oxytoca_CAV1099__.RAST.CDS.5528 | -
Triose-Phosphate Isomerase | Dihydroxyacetone phosphate <=> Glyceraldehyde 3-phosphate | cytoplasm | 5.3.1.1 | Klebsiella_oxytoca_CAV1099__.RAST.CDS.2910 or Klebsiella_oxytoca_CAV1099__.RAST.CDS.1206 or Klebsiella_oxytoca_CAV1099__.RAST.CDS.3650 | -
Glyceraldehyde-3-Phosphate Dehydrogenase | Glyceraldehyde 3-phosphate + NAD+ + phosphate <=> 3-Phospho-D-glyceroyl phosphate + H+ + NADH | cytoplasm | 1.2.1.12, 1.2.1.59 | Klebsiella_oxytoca_CAV1099__.RAST.CDS.1109 or Klebsiella_oxytoca_CAV1099__.RAST.CDS.814 or Klebsiella_oxytoca_CAV1099__.RAST.CDS.868 | -
Acylphosphatase | 3-Phospho-D-glyceroyl phosphate + H2O => 3-Phospho-D-glycerate + H+ + phosphate | cytoplasm | 3.6.1.7 | Klebsiella_oxytoca_CAV1099__.RAST.CDS.1418 | -
Phosphoglycerate Kinase | 3-Phospho-D-glycerate + ATP <=> 3-Phospho-D-glyceroyl phosphate + ADP | cytoplasm | 2.7.2.3 | Klebsiella_oxytoca_CAV1099__.RAST.CDS.4451 | -
Phosphoglycerate Mutase | D-Glycerate 2-phosphate <=> 3-Phospho-D-glycerate | cytoplasm | 5.4.2.1, 5.4.2.11, 5.4.2.12 | Klebsiella_oxytoca_CAV1099__.RAST.CDS.854 or Klebsiella_oxytoca_CAV1099__.RAST.CDS.2856 or Klebsiella_oxytoca_CAV1099__.RAST.CDS.2716 or Klebsiella_oxytoca_CAV1099__.RAST.CDS.1668 or Klebsiella_oxytoca_CAV1099__.RAST.CDS.3694 | -
Fructose-Bisphosphatase | D-Fructose 1,6-bisphosphate + H2O => D-Fructose 6-phosphate + phosphate | cytoplasm | 3.1.3.11 | Klebsiella_oxytoca_CAV1099__.RAST.CDS.3654 or Klebsiella_oxytoca_CAV1099__.RAST.CDS.2971 | -
Glucose-6-Phosphate Isomerase | D-Glucose 6-phosphate <=> D-Fructose 6-phosphate | cytoplasm | 5.3.1.9 | Klebsiella_oxytoca_CAV1099__.RAST.CDS.3168 | -
Phosphoglucomutase | D-Glucose 1-phosphate <=> D-Glucose 6-phosphate | cytoplasm | 5.4.2.2, 5.4.2.5, 5.4.2.8 | Klebsiella_oxytoca_CAV1099__.RAST.CDS.1742 | -
Salicin 6 phosphate glucohydrolase | H2O + Salicin 6-phosphate => 2-(Hydroxymethyl)phenol + beta-D-glucose 6-phosphate | cytoplasm | 3.2.1.86 | Klebsiella_oxytoca_CAV1099__.RAST.CDS.4835 or Klebsiella_oxytoca_CAV1099__.RAST.CDS.4478 or Klebsiella_oxytoca_CAV1099__.RAST.CDS.5141 or Klebsiella_oxytoca_CAV1099__.RAST.CDS.2945 or Klebsiella_oxytoca_CAV1099__.RAST.CDS.5488 or Klebsiella_oxytoca_CAV1099__.RAST.CDS.1585 or Klebsiella_oxytoca_CAV1099__.RAST.CDS.1959 or Klebsiella_oxytoca_CAV1099__.RAST.CDS.219 | -
Arbutin 6-phosphate glucohydrolase | Arbutin 6-phosphate + H2O => D-Glucose 6-phosphate + Hydroquinone | cytoplasm | 3.2.1.86 | Klebsiella_oxytoca_CAV1099__.RAST.CDS.1959 or Klebsiella_oxytoca_CAV1099__.RAST.CDS.5488 or Klebsiella_oxytoca_CAV1099__.RAST.CDS.2945 or Klebsiella_oxytoca_CAV1099__.RAST.CDS.1585 or Klebsiella_oxytoca_CAV1099__.RAST.CDS.219 or Klebsiella_oxytoca_CAV1099__.RAST.CDS.4478 or Klebsiella_oxytoca_CAV1099__.RAST.CDS.5141 | -
Arbutin 6-phosphate glucohydrolase | Arbutin 6-phosphate + H2O => beta-D-glucose 6-phosphate + Hydroquinone | cytoplasm | 3.2.1.86 | Klebsiella_oxytoca_CAV1099__.RAST.CDS.4835 or Klebsiella_oxytoca_CAV1099__.RAST.CDS.5141 or Klebsiella_oxytoca_CAV1099__.RAST.CDS.4478 or Klebsiella_oxytoca_CAV1099__.RAST.CDS.5488 or Klebsiella_oxytoca_CAV1099__.RAST.CDS.1959 or Klebsiella_oxytoca_CAV1099__.RAST.CDS.2945 or Klebsiella_oxytoca_CAV1099__.RAST.CDS.1585 or Klebsiella_oxytoca_CAV1099__.RAST.CDS.219 | -
alcohol dehydrogenase (ethanol) | Ethanol + NAD+ <=> Acetaldehyde + H+ + NADH | cytoplasm | 1.1.1.1, 1.1.1.71 | Klebsiella_oxytoca_CAV1099__.RAST.CDS.3794 or Klebsiella_oxytoca_CAV1099__.RAST.CDS.3623 or Klebsiella_oxytoca_CAV1099__.RAST.CDS.390 or Klebsiella_oxytoca_CAV1099__.RAST.CDS.2967 or Klebsiella_oxytoca_CAV1099__.RAST.CDS.2965 or Klebsiella_oxytoca_CAV1099__.RAST.CDS.2902 or Klebsiella_oxytoca_CAV1099__.RAST.CDS.3550 or Klebsiella_oxytoca_CAV1099__.RAST.CDS.16 or Klebsiella_oxytoca_CAV1099__.RAST.CDS.694 | -
Aldehyde Dehydrogenase (Acetaldehyde, NAD) | Acetaldehyde + H2O + NAD+ => Acetate + 2 H+ + NADH | cytoplasm | 1.2.1.3, 1.2.1.5 | Klebsiella_oxytoca_CAV1099__.RAST.CDS.4441 or Klebsiella_oxytoca_CAV1099__.RAST.CDS.4894 | -
Acetyl Coenzyme A Synthetase | Acetate + ATP + CoA => Acetyl-CoA + AMP + Diphosphate | cytoplasm | 6.2.1.1 | Klebsiella_oxytoca_CAV1099__.RAST.CDS.5676 or Klebsiella_oxytoca_CAV1099__.RAST.CDS.6310 or Klebsiella_oxytoca_CAV1099__.RAST.CDS.3106 | -
pyruvate dehydrogenase (dihydrolipoamide) reversible | S-Acetyldihydrolipoamide + CoA <=> Acetyl-CoA + dihydrolipoamide | cytoplasm | 2.3.1.12 | Klebsiella_oxytoca_CAV1099__.RAST.CDS.2558 | -
pyruvate dehydrogenase (dihydrolipoamide dehydrogenase) | dihydrolipoamide + NAD+ => H+ + lipoamide + NADH | cytoplasm | 1.8.1.4 | Klebsiella_oxytoca_CAV1099__.RAST.CDS.2557 or Klebsiella_oxytoca_CAV1099__.RAST.CDS.2557 | -
Thiamin diphosphate carboxylase | Acetaldehyde + Thiamine diphosphate <=> Hydroxy ethyl Thiamin diphosphate | cytoplasm | - | Klebsiella_oxytoca_CAV1099__.RAST.CDS.5222 | -
aldehyde dehydrogenase D glyceraldehyde NAD | D-Glyceraldehyde + H2O + NAD+ => D-glycerate + 2 H+ + NADH | cytoplasm | - | Klebsiella_oxytoca_CAV1099__.RAST.CDS.4894 or Klebsiella_oxytoca_CAV1099__.RAST.CDS.4441 | -
6-phospho-beta-glucosidase | 6-Phospho-beta-D-glucosyl-(1,4)-D-glucose + H2O => D-Glucose 6-phosphate + D-glucose | cytoplasm | 3.2.1.86 | Klebsiella_oxytoca_CAV1099__.RAST.CDS.4478 or Klebsiella_oxytoca_CAV1099__.RAST.CDS.5141 or Klebsiella_oxytoca_CAV1099__.RAST.CDS.219 or Klebsiella_oxytoca_CAV1099__.RAST.CDS.2945 or Klebsiella_oxytoca_CAV1099__.RAST.CDS.5488 or Klebsiella_oxytoca_CAV1099__.RAST.CDS.1959 or Klebsiella_oxytoca_CAV1099__.RAST.CDS.1585 | -
aldose 1-epimerase (glucose), reversible | beta D-glucose <=> D-glucose | cytoplasm | 5.1.3.3 | Klebsiella_oxytoca_CAV1099__.RAST.CDS.1667 | -
Hexokinase (D-Glucose:ATP) | ATP + D-glucose => ADP + D-Glucose 6-phosphate + H+ | cytoplasm | 2.7.1.1, 2.7.1.2 | Klebsiella_oxytoca_CAV1099__.RAST.CDS.3398 or Klebsiella_oxytoca_CAV1099__.RAST.CDS.5224 | -
Enolase | D-Glycerate 2-phosphate <=> H2O + Phosphoenolpyruvate | cytoplasm | 4.2.1.11 | Klebsiella_oxytoca_CAV1099__.RAST.CDS.4730 | -
Pyruvate Kinase | ADP + H+ + Phosphoenolpyruvate => ATP + Pyruvate | cytoplasm | 2.7.1.40 | Klebsiella_oxytoca_CAV1099__.RAST.CDS.70 or Klebsiella_oxytoca_CAV1099__.RAST.CDS.5883 | -
L-Lactate Dehydrogenase | L-lactate + NAD+ <=> H+ + NADH + Pyruvate | cytoplasm | 1.1.1.27 | Klebsiella_oxytoca_CAV1099__.RAST.CDS.394 or Klebsiella_oxytoca_CAV1099__.RAST.CDS.3701 | -
phosphoenolpyruvate synthase | ATP + H2O + Pyruvate => AMP + 2 H+ + Phosphoenolpyruvate + phosphate | cytoplasm | 2.7.9.2 | Klebsiella_oxytoca_CAV1099__.RAST.CDS.52 | -
fructose-1-phosphate kinase | ATP + D-Fructose 1-phosphate => ADP + D-Fructose 1,6-bisphosphate + H+ | cytoplasm | 2.7.1.56 | Klebsiella_oxytoca_CAV1099__.RAST.CDS.5452 and unknown gene | -
Glucose-1-phosphatase, irreversible | D-Glucose 1-phosphate + H2O => D-glucose + phosphate | cytoplasm | - | Klebsiella_oxytoca_CAV1099__.RAST.CDS.1310 | -
glucose-1-phosphate adenylyltransferase | ATP + D-Glucose 1-phosphate + H+ => ADP alpha-D-glucoside(2-) + Diphosphate | cytoplasm | 2.7.7.27 | unknown gene and Klebsiella_oxytoca_CAV1099__.RAST.CDS.3894 | -
ATPD-glucose 6-phosphotransferase | ATP + beta D-glucose => ADP + beta-D-glucose 6-phosphate + H+ | cytoplasm | 2.7.1.1 | Klebsiella_oxytoca_CAV1099__.RAST.CDS.3398 or Klebsiella_oxytoca_CAV1099__.RAST.CDS.5224 | -
Phosphofructokinase | ATP + D-Tagatose 6-phosphate => ADP + H+ + D-Tagatose 1,6-biphosphate | cytoplasm | 2.7.1.11 | (Klebsiella_oxytoca_CAV1099__.RAST.CDS.5452 and unknown gene) or Klebsiella_oxytoca_CAV1099__.RAST.CDS.3404 or Klebsiella_oxytoca_CAV1099__.RAST.CDS.3366 | -

Genes: Klebsiella_oxytoca_CAV1099__.RAST.CDS.5141, Klebsiella_oxytoca_CAV1099__.RAST.CDS.4478, Klebsiella_oxytoca_CAV1099__.RAST.CDS.219, Klebsiella_oxytoca_CAV1099__.RAST.CDS.1585, Klebsiella_oxytoca_CAV1099__.RAST.CDS.5488, Klebsiella_oxytoca_CAV1099__.RAST.CDS.2945, Klebsiella_oxytoca_CAV1099__.RAST.CDS.1959, Klebsiella_oxytoca_CAV1099__.RAST.CDS.4835, Klebsiella_oxytoca_CAV1099__.RAST.CDS.5676, Klebsiella_oxytoca_CAV1099__.RAST.CDS.6310, Klebsiella_oxytoca_CAV1099__.RAST.CDS.3106, Klebsiella_oxytoca_CAV1099__.RAST.CDS.1418, Klebsiella_oxytoca_CAV1099__.RAST.CDS.3794, Klebsiella_oxytoca_CAV1099__.RAST.CDS.3623, Klebsiella_oxytoca_CAV1099__.RAST.CDS.390, Klebsiella_oxytoca_CAV1099__.RAST.CDS.2967, Klebsiella_oxytoca_CAV1099__.RAST.CDS.2965, Klebsiella_oxytoca_CAV1099__.RAST.CDS.2902, Klebsiella_oxytoca_CAV1099__.RAST.CDS.3550, Klebsiella_oxytoca_CAV1099__.RAST.CDS.16, Klebsiella_oxytoca_CAV1099__.RAST.CDS.694, Klebsiella_oxytoca_CAV1099__.RAST.CDS.4441, Klebsiella_oxytoca_CAV1099__.RAST.CDS.4894, Klebsiella_oxytoca_CAV1099__.RAST.CDS.4730, Klebsiella_oxytoca_CAV1099__.RAST.CDS.2268, Klebsiella_oxytoca_CAV1099__.RAST.CDS.1386, Klebsiella_oxytoca_CAV1099__.RAST.CDS.4452, Klebsiella_oxytoca_CAV1099__.RAST.CDS.5528, Klebsiella_oxytoca_CAV1099__.RAST.CDS.3654, Klebsiella_oxytoca_CAV1099__.RAST.CDS.2971, Klebsiella_oxytoca_CAV1099__.RAST.CDS.5452, Klebsiella_oxytoca_CAV1099__.RAST.CDS.1310, Klebsiella_oxytoca_CAV1099__.RAST.CDS.3168, Klebsiella_oxytoca_CAV1099__.RAST.CDS.1667, Klebsiella_oxytoca_CAV1099__.RAST.CDS.1109, Klebsiella_oxytoca_CAV1099__.RAST.CDS.814, Klebsiella_oxytoca_CAV1099__.RAST.CDS.868, Klebsiella_oxytoca_CAV1099__.RAST.CDS.3894, Klebsiella_oxytoca_CAV1099__.RAST.CDS.3398, Klebsiella_oxytoca_CAV1099__.RAST.CDS.5224, Klebsiella_oxytoca_CAV1099__.RAST.CDS.394, Klebsiella_oxytoca_CAV1099__.RAST.CDS.3701, Klebsiella_oxytoca_CAV1099__.RAST.CDS.2558, Klebsiella_oxytoca_CAV1099__.RAST.CDS.2557, Klebsiella_oxytoca_CAV1099__.RAST.CDS.32, Klebsiella_oxytoca_CAV1099__.RAST.CDS.3404, Klebsiella_oxytoca_CAV1099__.RAST.CDS.3366, Klebsiella_oxytoca_CAV1099__.RAST.CDS.4451, Klebsiella_oxytoca_CAV1099__.RAST.CDS.854, Klebsiella_oxytoca_CAV1099__.RAST.CDS.2856, Klebsiella_oxytoca_CAV1099__.RAST.CDS.2716, Klebsiella_oxytoca_CAV1099__.RAST.CDS.1668, Klebsiella_oxytoca_CAV1099__.RAST.CDS.3694, Klebsiella_oxytoca_CAV1099__.RAST.CDS.1742, Klebsiella_oxytoca_CAV1099__.RAST.CDS.52, Klebsiella_oxytoca_CAV1099__.RAST.CDS.70, Klebsiella_oxytoca_CAV1099__.RAST.CDS.5883, Klebsiella_oxytoca_CAV1099__.RAST.CDS.5222, Klebsiella_oxytoca_CAV1099__.RAST.CDS.2910, Klebsiella_oxytoca_CAV1099__.RAST.CDS.1206, Klebsiella_oxytoca_CAV1099__.RAST.CDS.3650

Subsystem: Glycolysis/gluconeogenesis